Biosynthesis of unsaturated fatty acids - Rahnella aquatilis CIP 78.65 = ATCC 33071
KEGG pathway raq01040
Organism: Rahnella aquatilis CIP 78.65 = ATCC 33071 (Prokaryotes > Bacteria > Enterobacteria > Rahnella)
The steps and any description are KEGG's general ones. This genome's genes are matched to them by orthology.
Class: Metabolism > Lipid metabolism

Reactions
  Palmitoyl-CoA => Hexadecanoic acid. Palmitoyl-CoA + H2O <=> CoA + Hexadecanoic acid (R01274, EC 3.1.2.2, 3.1.2.20, 3.1.2.-). Catalysed by acyl-CoA thioesterase I: Rahaq2_3369; acyl-CoA thioesterase II: Rahaq2_3414; acyl-CoA thioesterase: Rahaq2_2048.
